A KEGG organism pathway
Organism: Candidatus Babela massiliensis (Prokaryotes > Bacteria > Bacteria incertae sedis > Babela)
Projected from a reference pathway through KEGG orthologs, so not all of it need apply to this organism.
Only part of this genome's gene assignments is listed here.

[Reactions]
L-Selenocysteine => L-Alanine + Hydrogen selenide. L-Selenocysteine + Reduced acceptor <=> Hydrogen selenide + L-Alanine + Acceptor (R03599, EC 4.4.1.16). Catalysed by cysteine desulfurase / selenocysteine lyase: csd (BABL1_gene_549).
Selenate => Adenylyl selenate. ATP + Selenate <=> Diphosphate + Adenylyl selenate (R04929, EC 2.7.7.4). Catalysed by sulfate adenylyltransferase: sat_cysC (BABL1_gene_260).
L-Selenomethionine => Selenomethionyl-tRNA(Met). ATP + L-Selenomethionine + tRNA(Met) <=> AMP + Diphosphate + Selenomethionyl-tRNA(Met) (R04773, EC 6.1.1.10). Catalysed by methionyl-tRNA synthetase: metG (BABL1_gene_660).

Name of this pathway: Selenocompound metabolism - Candidatus Babela massiliensis
KEGG pathway dpb00450
Class: Metabolism > Metabolism of other amino acids
